L-histidine degradation into L-glutamate in Streptosporangium sandarakinum

Class: Amino-acid degradation. Proteins placed by automatic annotation (unreviewed entries).

Sub-pathway: N-formimidoyl-L-glutamate from L-histidine
Step 1 of 3: histidine ammonia-lyase (EC 4.3.1.3). Genes: HDA43_006170 (A0A852V9L1)
  L-histidine = trans-urocanate + NH4(+) [RHEA:21232]
Step 2 of 3: urocanate hydratase (EC 4.2.1.49). Genes: hutU (HDA43_001650, A0A852V043)
  4-imidazolone-5-propanoate = trans-urocanate + H2O [RHEA:13101]
Step 3 of 3: imidazolonepropionase (EC 3.5.2.7). Genes: hutI (HDA43_001641, A0A852UQU5)
  4-imidazolone-5-propanoate + H2O = N-formimidoyl-L-glutamate [RHEA:23660]
